Glycerol degradation via glycerol kinase pathway in Saccharothrix texasensis

Class: Polyol metabolism. Proteins placed by automatic annotation (unreviewed entries).

Sub-pathway: sn-glycerol 3-phosphate from glycerol
Step 1 of 1: glycerol kinase (EC 2.7.1.30). Genes: glpK (EDD40_1469, A0A3N1H1E2), glpK (EDD40_5504, A0A3N1HC68)
  glycerol + ATP = sn-glycerol 3-phosphate + ADP + H(+) [RHEA:21644]
